Organism: Oribacterium sinus F0268. Proteins placed by automatic annotation (unreviewed entries).

Sub-pathway: L-leucine from 3-methyl-2-oxobutanoate
Step 2 of 4: 3-isopropylmalate dehydratase (EC 4.2.1.33). Genes: leuD1 (HMPREF6123_0749, C2KW90), leuC (HMPREF6123_0750, C2KW91)
  (2R,3S)-3-isopropylmalate = (2S)-2-isopropylmalate [RHEA:32287]
Step 3 of 4: 3-isopropylmalate dehydrogenase (EC 1.1.1.85). Genes: leuB (HMPREF6123_2457, C2L138)
  (2R,3S)-3-isopropylmalate + NAD(+) = 4-methyl-2-oxopentanoate + CO2 + NADH [RHEA:32271]
Step 4 of 4: branched-chain-amino-acid transaminase (EC 2.6.1.42). Genes: ilvE (HMPREF6123_2577, C2L1F8)
  L-valine + 2-oxoglutarate = 3-methyl-2-oxobutanoate + L-glutamate [RHEA:24813]
  L-isoleucine + 2-oxoglutarate = (S)-3-methyl-2-oxopentanoate + L-glutamate [RHEA:24801]
  L-leucine + 2-oxoglutarate = 4-methyl-2-oxopentanoate + L-glutamate [RHEA:18321]

Pathway: L-leucine biosynthesis (amino-acid biosynthesis) in Oribacterium sinus F0268.
